Pyrroloquinoline quinone biosynthesis in Segnochrobactrum spirostomi

Class: Cofactor biosynthesis. Proteins placed by automatic annotation (unreviewed entries).

Member: pyrroloquinoline-quinone synthase (EC 1.3.3.11). Genes: pqqC (F0357_06855, A0A6A7Y1Z5)
  6-(2-amino-2-carboxyethyl)-7,8-dioxo-1,2,3,4,7,8-hexahydroquinoline-2,4-dicarboxylate + 3 O2 = pyrroloquinoline quinone + 2 H2O2 + 2 H2O + H(+) [RHEA:10692]
Member: PqqA peptide cyclase (EC 1.21.98.4). Genes: pqqE (F0357_06845, A0A6A7Y159)
  [PQQ precursor protein] + S-adenosyl-L-methionine = E-Y cross-linked-[PQQ precursor protein] + 5'-deoxyadenosine + L-methionine + H(+) [RHEA:56836]
Other members. Genes: pqqA (F0357_06865, A0A6A7XZZ9), pqqD (F0357_06850, A0A6A7Y1Y5), pqqB (F0357_06860, A0A6A7Y3Q4)
